One subsystem of EMBL GEMs Wenyingzhuangia marina DSM 100572, a genome-scale metabolic model of Wenyingzhuangia marina DSM 100572: 7 reactions and 6 genes.
The model file names no subsystems; reactions are grouped by the subsystem or pathway that their identifiers have in BiGG, VMH, KEGG or MetaCyc, so a group may be only a fragment of its pathway.

- Acetyl-CoA + Decanoyl CoA <=> 3-Oxododecanoyl-CoA + CoA in the cytosol. Acetyl CoA C acyltransferase  decanoyl CoA (EC 2.3.1.16), encoded by WP_073118834.1.
- Acetyl-CoA + Dodecanoyl CoA n C120CoA <=> 3-Oxotetradecanoyl-CoA + CoA in the cytosol. Acetyl CoA C acyltransferase  dodecanoyl CoA, encoded by WP_073118834.1.
- O2 + 2 2-Methylbutanoyl-CoA => 2 H2O + 2 Trans-2-Methylbut-2-enoyl-CoA in the cytosol. Acyl CoA dehydrogenase  2 methylbutnoyl CoA (EC 1.3.99.2), encoded by WP_073118836.1 or WP_073121065.1.
- NAD+ + Decanoyl CoA <=> Trans-Dec-2-enoyl-CoA + H+ + NADH in the cytosol. Acyl CoA dehydrogenase  decanoyl CoA (EC 1.1.1, 1.3.99.3), encoded by WP_073121065.1.
- NAD+ + Dodecanoyl CoA n C120CoA <=> H+ + NADH + Trans Dodec 2 enoyl CoA in the cytosol. Acyl CoA dehydrogenase  dodecanoyl CoA, encoded by WP_073121065.1.
- NAD+ + 3-Hydroxy-2-methylpropanoate => H+ + NADH + S Methylmalonate semialdehyde in the cytosol. 3 hydroxyacyl CoA dehydrogenase, encoded by WP_073118832.1.
- Acetyl-CoA + 17 H+ + 6 Malonyl-CoA + 12 NADPH => 6 CO2 + 7 CoA + 5 H2O + 12 NADP+ + Tetradecanoate (n-C14:0) in the cytosol. B-ketoacyl synthetase (n-C14:0) (EC 2.3.1.41), encoded by WP_073118173.1 and WP_073122434.1.

Genes: WP_073118834.1, WP_073118836.1, WP_073121065.1, WP_073118832.1, WP_073118173.1, WP_073122434.1

Subsystem: Lipids